Phenylacetate degradation in Sneathiella chungangensis

Class: Aromatic compound metabolism. Proteins placed by automatic annotation (unreviewed entries).

Member: phenylacetate--CoA ligase (EC 6.2.1.30). Genes: paaF (GQF03_01755, A0A845M9P7)
  2-phenylacetate + ATP + CoA = phenylacetyl-CoA + AMP + diphosphate [RHEA:20956]
